A KEGG organism pathway
Organism: Leuconostoc koreense (Prokaryotes > Bacteria > Bacilli > Leuconostoc)
Derived from the reference map by orthology, which does not show that the pathway is active here.
Only part of this genome's gene assignments is listed here.

## Reactions
  Glycerone phosphate => D-Glyceraldehyde 3-phosphate. D-Glyceraldehyde 3-phosphate <=> Glycerone phosphate (R01015, EC 5.3.1.1). Catalysed by triosephosphate isomerase (TIM): FGL74_05650.

This pathway is Inositol phosphate metabolism - Leuconostoc koreense.
KEGG pathway lkn00562
Class: Metabolism > Carbohydrate metabolism
